Oxidative phosphorylation in Anoxybacillus ayderensis

Class: Energy metabolism. Proteins placed by automatic annotation (unreviewed entries).

Member: cytochrome-c oxidase (EC 7.1.1.9). Genes: JV16_00094 (A0A0D0HQU5)
  4 Fe(II)-[cytochrome c] + O2 + 8 H(+)(in) = 4 Fe(III)-[cytochrome c] + 2 H2O + 4 H(+)(out) [RHEA:11436]
Member: cytochrome-c oxidase (EC 7.1.1.9). Genes: JV16_02034 (A0A0D0G5T9)
  4 Fe(II)-[cytochrome c] + O2 + 8 H(+)(in) = 4 Fe(III)-[cytochrome c] + 2 H2O + 4 H(+)(out) [RHEA:11436]
  2 a quinol + O2 = 2 a quinone + 2 H2O [RHEA:55376]
